Organism: Actinomyces urogenitalis DSM 15434. Proteins placed by automatic annotation (unreviewed entries).

Sub-pathway: N(1)-(5-phospho-D-ribosyl)glycinamide from 5-phospho-alpha-D-ribose 1-diphosphate
Step 1 of 2: amidophosphoribosyltransferase (EC 2.4.2.14). Genes: purF (HMPREF0058_1169, C0W5M5)
  5-phospho-beta-D-ribosylamine + L-glutamate + diphosphate = 5-phospho-alpha-D-ribose 1-diphosphate + L-glutamine + H2O [RHEA:14905]
Step 2 of 2: phosphoribosylamine--glycine ligase (EC 6.3.4.13). Genes: purD (HMPREF0058_1140, C0W5J6)
  5-phospho-beta-D-ribosylamine + glycine + ATP = N(1)-(5-phospho-beta-D-ribosyl)glycinamide + ADP + phosphate + H(+) [RHEA:17453]

Sub-pathway: N(2)-formyl-N(1)-(5-phospho-D-ribosyl)glycinamide from N(1)-(5-phospho-D-ribosyl)glycinamide (10-formyl THF route)
Step 1 of 1: phosphoribosylglycinamide formyltransferase 1 (EC 2.1.2.2). Genes: purN (HMPREF0058_2296, C0W8V2)
  N(1)-(5-phospho-beta-D-ribosyl)glycinamide + (6R)-10-formyltetrahydrofolate = N(2)-formyl-N(1)-(5-phospho-beta-D-ribosyl)glycinamide + (6S)-5,6,7,8-tetrahydrofolate + H(+) [RHEA:15053]

Sub-pathway: N(2)-formyl-N(1)-(5-phospho-D-ribosyl)glycinamide from N(1)-(5-phospho-D-ribosyl)glycinamide (formate route)
Step 1 of 1: phosphoribosylglycinamide formyltransferase 2 (EC 6.3.1.21). Genes: purT (HMPREF0058_0379, C0W3D5)
  N(1)-(5-phospho-beta-D-ribosyl)glycinamide + formate + ATP = N(2)-formyl-N(1)-(5-phospho-beta-D-ribosyl)glycinamide + ADP + phosphate + H(+) [RHEA:24829]

Sub-pathway: 5-amino-1-(5-phospho-D-ribosyl)imidazole from N(2)-formyl-N(1)-(5-phospho-D-ribosyl)glycinamide
Step 1 of 2: phosphoribosylformylglycinamidine synthase (EC 6.3.5.3). Genes: purS (HMPREF0058_1142, C0W5J8)
  N(2)-formyl-N(1)-(5-phospho-beta-D-ribosyl)glycinamide + L-glutamine + ATP + H2O = 2-formamido-N(1)-(5-O-phospho-beta-D-ribosyl)acetamidine + L-glutamate + ADP + phosphate + H(+) [RHEA:17129]
Step 1 of 2: phosphoribosylformylglycinamidine synthase (EC 6.3.5.3); glutaminase (EC 3.5.1.2). Genes: purQ (HMPREF0058_1143, C0W5J9)
  N(2)-formyl-N(1)-(5-phospho-beta-D-ribosyl)glycinamide + L-glutamine + ATP + H2O = 2-formamido-N(1)-(5-O-phospho-beta-D-ribosyl)acetamidine + L-glutamate + ADP + phosphate + H(+) [RHEA:17129]
  L-glutamine + H2O = L-glutamate + NH4(+) [RHEA:15889]
Step 2 of 2: phosphoribosylformylglycinamidine cyclo-ligase (EC 6.3.3.1). Genes: purM (HMPREF0058_1170, C0W5M6)
  2-formamido-N(1)-(5-O-phospho-beta-D-ribosyl)acetamidine + ATP = 5-amino-1-(5-phospho-beta-D-ribosyl)imidazole + ADP + phosphate + H(+) [RHEA:23032]

Sub-pathway: 5-amino-1-(5-phospho-D-ribosyl)imidazole-4-carboxylate from 5-amino-1-(5-phospho-D-ribosyl)imidazole (N5-CAIR route)
Step 1 of 2: 5-(carboxyamino)imidazole ribonucleotide synthase (EC 6.3.4.18). Genes: purK (HMPREF0058_2098, C0W8A4)
  5-amino-1-(5-phospho-beta-D-ribosyl)imidazole + hydrogencarbonate + ATP = 5-carboxyamino-1-(5-phospho-D-ribosyl)imidazole + ADP + phosphate + 2 H(+) [RHEA:19317]
Step 2 of 2: 5-(carboxyamino)imidazole ribonucleotide mutase (EC 5.4.99.18). Genes: purE (HMPREF0058_2099, C0W8A5)
  5-carboxyamino-1-(5-phospho-D-ribosyl)imidazole + H(+) = 5-amino-1-(5-phospho-D-ribosyl)imidazole-4-carboxylate [RHEA:13193]

Sub-pathway: 5-amino-1-(5-phospho-D-ribosyl)imidazole-4-carboxamide from 5-amino-1-(5-phospho-D-ribosyl)imidazole-4-carboxylate
Step 1 of 2: phosphoribosylaminoimidazolesuccinocarboxamide synthase (EC 6.3.2.6). Genes: purC (HMPREF0058_1141, C0W5J7)
  5-amino-1-(5-phospho-D-ribosyl)imidazole-4-carboxylate + L-aspartate + ATP = (2S)-2-[5-amino-1-(5-phospho-beta-D-ribosyl)imidazole-4-carboxamido]succinate + ADP + phosphate + 2 H(+) [RHEA:22628]
Step 2 of 2: adenylosuccinate lyase (EC 4.3.2.2). Genes: purB (HMPREF0058_0795, C0W4I7)
  N(6)-(1,2-dicarboxyethyl)-AMP = fumarate + AMP [RHEA:16853]
  (2S)-2-[5-amino-1-(5-phospho-beta-D-ribosyl)imidazole-4-carboxamido]succinate = 5-amino-1-(5-phospho-beta-D-ribosyl)imidazole-4-carboxamide + fumarate [RHEA:23920]

Sub-pathway: formate from 10-formyl-5,6,7,8-tetrahydrofolate
Step 1 of 1: formyltetrahydrofolate deformylase (EC 3.5.1.10). Genes: purU (HMPREF0058_1562, C0W6R8)
  (6R)-10-formyltetrahydrofolate + H2O = (6S)-5,6,7,8-tetrahydrofolate + formate + H(+) [RHEA:19833]

Pathway: IMP biosynthesis via de novo pathway (purine metabolism) in Actinomyces urogenitalis DSM 15434.
